Organism: Pseudodesulfovibrio hydrargyri. Proteins placed by automatic annotation (unreviewed entries).

Other members. Genes: efp (BerOc1_03706, A0A1J5MQQ5)

Pathway: polypeptide chain elongation (protein biosynthesis) in Pseudodesulfovibrio hydrargyri.
